# Carotenoid biosynthesis - Neisseria weaveri
KEGG pathway nwe00906
Organism: Neisseria weaveri (Prokaryotes > Bacteria > Betaproteobacteria > Neisseria)
Genes are placed on KEGG's reference pathway by orthology. The organism may not use every step.
Class: Metabolism > Metabolism of terpenoids and polyketides

## Reactions
- Geranylgeranyl diphosphate => Prephytoene diphosphate. 2 Geranylgeranyl diphosphate <=> Diphosphate + Prephytoene diphosphate (R02065, EC 2.5.1.32). Catalysed by 15-cis-phytoene synthase: crtM_2 (SAMEA3174300_0490).
- Prephytoene diphosphate => 15-cis-Phytoene. Prephytoene diphosphate <=> Diphosphate + 15-cis-Phytoene (R04218, EC 2.5.1.32). Catalysed by 15-cis-phytoene synthase: crtM_2.
- Prephytoene diphosphate => 15-cis-Phytoene. Prephytoene diphosphate <=> all-trans-Phytoene + Diphosphate (R07270, EC 2.5.1.32). Catalysed by 15-cis-phytoene synthase: crtM_2.
